# Protein export - Citrobacter rodentium
KEGG pathway cro03060
Organism: Citrobacter rodentium (Prokaryotes > Bacteria > Enterobacteria > Citrobacter)
The steps and any description are KEGG's general ones. This genome's genes are matched to them by orthology.
Class: Genetic Information Processing > Folding, sorting and degradation

The protein export is the active transport of proteins from the cytoplasm to the exterior of the cell, or to the periplasmic compartment in Gram-negative bacteria. The sec dependent pathway is the general protein export system that transports newly synthesized proteins into or across the cell membrane. The translocation channel is formed from a conserved trimeric membrane protein complex, called the Sec61/SecY complex. The twin-arginine translocation (Tat) pathway is another protein transport system that transports folded proteins in bacteria, archaea, and chloroplasts. Many Tat systems comprise three functionally different membrane proteins, TatA, TatB, and TatC, but TatA and TatE seem to have overlapping functions, with TatA having by far the more important role.

Genes:
* secY (ROD_45221): preprotein translocase subunit SecY [K03076]
* secE (ROD_37711): preprotein translocase SecE subunit [K03073]
* secG (ROD_46581): protein-export membrane protein [K03075]
* secD (ROD_04561): protein-export protein [K03072]
* secF (ROD_04571): protein-export protein [K03074]
* ROD_04551: putative preprotein translocase subunit [K03210]
* oxaA (ROD_40241): inner membrane protein [K03217]
* secA (ROD_01041): preprotein translocase SecA subunit [K03070; EC 7.4.2.8]
* secB (ROD_42071): protein-export protein SecB [K03071]
* secM (ROD_01031): secretion monitor precursor [K13301]
* ffh (ROD_25601): signal recognition particle protein [K03106; EC 3.6.5.4]
* ftsY (ROD_43571): cell division protein [K03110]
* tatA (ROD_39181): Sec-independent protein translocase protein [K03116]
* tatB (ROD_39171): Sec-independent protein translocase protein [K03117]
* tatC (ROD_39161): Sec-independent protein translocase protein [K03118]
* tatE (ROD_06411): Sec-independent protein translocase protein [K03425]
* lepB (ROD_25141): signal peptidase I [K03100; EC 3.4.21.89]
* lspA (ROD_00241): lipoprotein signal peptidase [K03101; EC 3.4.23.36]
